DNA replication Initiation

Organism: Phyllostachys edulis
Source: Plant Reactome R-PED-9675824; GO: DNA replication initiation (GO:0006270)

Inferred computationally, by protein orthology, from the curated rice pathway; names of forms and residue numbers follow that pathway's proteins.

Parent pathway: Synthesis of DNA

Steps:

Step 1: MCM2-7 mediated fork unwinding
Replication Fork => Unwound Replication Fork
Location: nucleoplasm
Catalyst: MCM2-7, helicase activity
Where:
  MCM2-7 = complex of 4 Homologues of MCM2, PH01002819G0060, Homologues of MCM4
  Homologues of MCM2 = any of PH01001655G0240, PH01000003G3960, PH01000026G0870, PH01001655G0220
  Homologues of MCM4 = any of PH01002707G0030, PH01001788G0050
Follows, from another pathway: Loading of MCM2-7 (in Assembly of pre-replication complex)
Leads on, in another pathway, to: Leading strand synthesis; Lagging strand synthesis

Participating genes (7): PH01000003G3960, PH01000026G0870, PH01001655G0220, PH01001655G0240, PH01001788G0050, PH01002707G0030, PH01002819G0060